# Bacterial invasion of epithelial cells - Spodoptera litura (tobacco cutworm)
KEGG pathway sliu05100
Organism: Spodoptera litura (tobacco cutworm) (Eukaryotes > Animals > Insects > Lepidoptera)
The steps and any description are KEGG's general ones. This genome's genes are matched to them by orthology.
Class: Human Diseases > Infectious disease: bacterial

## Interactions and regulation (reference wiring, genes placed by orthology)
- arm is linked to alpha-Cat (relation type not given).
- Src64B activates Cortactin and Fak.
- Cortactin activates 111362033 [DNM1_3].
- mys activates Ilk.
- Ilk phosphorylates Pax.
- Pax activates A1 group (A1, A2, 111359754 [ACTB_G1], 111359844 [ACTB_G1]).
- Pi3K21B/Pi3K92E activates Cdc42.
- Cdc42 activates 111356896 [WASL].
- 111356896 [WASL] activates Arp2 group (Arp2, Arp3, Arpc5, Arpc4, Arpc3A, Arpc1, Arpc2).
- Arp2 group activates A1 group.
- Crk activates mbc.
- mbc activates RhoL/Mtl/111359294 [RAC1].
- Ced-12 activates mbc.
- Rho1 activates A1 group.
- Vinc/111363999 [VCL] activates A1 group.

## Genes
- arm (111351687): armadillo segment polarity protein isoform X1 [K02105]
- alpha-Cat (111360000): catenin alpha isoform X1 [K05691]
- Pi3K21B (111348252): phosphatidylinositol 3-kinase regulatory subunit gamma [K02649]
- Pi3K92E (111351553): phosphatidylinositol 4,5-bisphosphate 3-kinase catalytic subunit delta isoform isoform X1 [K00922; EC 2.7.1.153]
- Crk (111364411): adapter molecule Crk [K04438]
- mbc (111357167): dedicator of cytokinesis protein 1-like [K13708]
- Cdc42 (111360935): cdc42 homolog [K04393]
- RhoL (111354777): ras-like GTP-binding protein RhoL [K04392]
- Mtl (111356011): ras-related C3 botulinum toxin substrate 1 [K04392]
- 111359294: ras-related protein Rac1 [K04392]
- 111356896: wiskott-Aldrich syndrome protein-like [K23612]
- Arp2 (111357987): actin-related protein 2 [K17260]
- Arp3 (111348697): actin-related protein 3 [K18584]
- Arpc1 (111358732): actin-related protein 2/3 complex subunit 1A [K05757]
- Arpc2 (111353861): actin-related protein 2/3 complex subunit 2 [K05758]
- Arpc3A (111360151): actin-related protein 2/3 complex subunit 3 [K05756]
- Arpc4 (111359954): actin-related protein 2/3 complex subunit 4 [K05755]
- Arpc5 (111352460): actin-related protein 2/3 complex subunit 5 [K05754]
- 111359754: actin, cytoplasmic A3a [K05692]
- 111359844: actin-5C [K05692]
- A1 (111364589): actin, muscle [K05692]
- A2 (111365020): actin, muscle-type A2 [K05692]
- Septin1 (111360007): septin-1 [K16942]
- Septin2 (111354570): septin-2 [K16939]
- Cbl (111357977): E3 ubiquitin-protein ligase CBL-B-B isoform X1 [K04707; EC 2.3.2.27]
- Shc (111353323): SHC-transforming protein 1 [K06279]
- 111362033: dynamin isoform X1 [K01528; EC 3.6.5.5]
- Chc (111360051): clathrin heavy chain [K04646]
- LOC111353013 (111353013): caveolin-3-like [K12959]
- Cortactin (111348944): src substrate cortactin [K06106]
- Src64B (111358793): tyrosine-protein kinase Src64B [K05704; EC 2.7.10.2]
- Fak (111350747): focal adhesion kinase 1 isoform X1 [K05725; EC 2.7.10.2]
- Pax (111351956): leupaxin isoform X1 [K05760]
- mys (111351672): integrin beta-PS [K05719]
- Ilk (111358816): integrin-linked protein kinase [K06272; EC 2.7.11.1]
- 111353504: mitotic spindle assembly checkpoint protein MAD2B [K13728]
- Ced-12 (111348091): engulfment and cell motility protein 1 [K12366]
- Rho1 (111349854): ras-like GTP-binding protein Rho1 isoform X1 [K04513]
- Vinc (111362223): LOW QUALITY PROTEIN: vinculin-like [K05700]
- 111363999: vinculin-like [K05700]
